Ribosome biogenesis in eukaryotes - Nitrosomonas communis
KEGG pathway nco03008
Organism: Nitrosomonas communis (Prokaryotes > Bacteria > Betaproteobacteria > Nitrosomonas)
Projected from a reference pathway through KEGG orthologs, so not all of it need apply to this organism.
Class: Genetic Information Processing > Translation

## Genes
  AAW31_15585: ribonuclease 3 [K03685; EC 3.1.26.3]
  AAW31_08505: oligoribonuclease [K13288; EC 3.1.-.-]
  AAW31_14850: kinase [K07178; EC 2.7.11.1]
